Organism: Raphanus sativus
Source: PlantRegMap
Method: promoter motif matches that lie in conserved elements or pass the FunTFBS conservation filter

Targets with a functional binding site (FunTFBS) (125):
Rsa1.0_00101.1_g00052.1, Rsa1.0_00998.1_g00012.1, Rsa1.0_00324.1_g00002.1, Rsa1.0_00893.1_g00010.1, Rsa1.0_00688.1_g00004.1, Rsa1.0_00631.1_g00008.1, Rsa1.0_00026.1_g00043.1, Rsa1.0_00816.1_g00018.1, Rsa1.0_01080.1_g00007.1, Rsa1.0_02665.1_g00003.1, Rsa1.0_00996.1_g00011.1, Rsa1.0_00226.1_g00010.1, Rsa1.0_01085.1_g00006.1, Rsa1.0_00032.1_g00003.1, Rsa1.0_04690.1_g00001.1, Rsa1.0_00121.1_g00010.1, Rsa1.0_00464.1_g00016.1, Rsa1.0_03785.1_g00003.1, Rsa1.0_01031.1_g00005.1, Rsa1.0_02107.1_g00007.1, Rsa1.0_02834.1_g00004.1, Rsa1.0_01200.1_g00009.1, Rsa1.0_04474.1_g00003.1, Rsa1.0_00459.1_g00007.1, Rsa1.0_00027.1_g00028.1,
Rsa1.0_00944.1_g00006.1, Rsa1.0_06536.1_g00001.1, Rsa1.0_03470.1_g00001.1, Rsa1.0_00726.1_g00011.1, Rsa1.0_06157.1_g00002.1, Rsa1.0_00998.1_g00011.1, Rsa1.0_00317.1_g00017.1, Rsa1.0_04389.1_g00002.1, Rsa1.0_05681.1_g00001.1, Rsa1.0_02101.1_g00004.1, Rsa1.0_00878.1_g00012.1, Rsa1.0_00978.1_g00015.1, Rsa1.0_01209.1_g00010.1, Rsa1.0_01478.1_g00002.1, Rsa1.0_00072.1_g00005.1, Rsa1.0_01173.1_g00007.1, Rsa1.0_03554.1_g00004.1, Rsa1.0_02506.1_g00002.1, Rsa1.0_02820.1_g00002.1, Rsa1.0_00277.1_g00007.1, Rsa1.0_00296.1_g00007.1, Rsa1.0_00165.1_g00007.1, Rsa1.0_00688.1_g00003.1, Rsa1.0_01945.1_g00009.1, Rsa1.0_00237.1_g00002.1,
Rsa1.0_00392.1_g00013.1, Rsa1.0_04851.1_g00001.1, Rsa1.0_00136.1_g00027.1, Rsa1.0_04690.1_g00002.1, Rsa1.0_00412.1_g00003.1, Rsa1.0_01085.1_g00007.1, Rsa1.0_01666.1_g00001.1, Rsa1.0_02345.1_g00004.1, Rsa1.0_01044.1_g00009.1, Rsa1.0_00611.1_g00006.1, Rsa1.0_00785.1_g00007.1, Rsa1.0_00233.1_g00001.1, Rsa1.0_00099.1_g00032.1, Rsa1.0_03548.1_g00001.1, Rsa1.0_00412.1_g00002.1, Rsa1.0_00025.1_g00009.1, Rsa1.0_00707.1_g00006.1, Rsa1.0_00531.1_g00001.1, Rsa1.0_05206.1_g00002.1, Rsa1.0_00464.1_g00017.1, Rsa1.0_00871.1_g00007.1, Rsa1.0_01478.1_g00001.1, Rsa1.0_02499.1_g00008.1, Rsa1.0_03448.1_g00006.1, Rsa1.0_00016.1_g00101.1,
Rsa1.0_00415.1_g00004.1, Rsa1.0_01485.1_g00008.1, Rsa1.0_00180.1_g00019.1, Rsa1.0_03785.1_g00004.1, Rsa1.0_00092.1_g00005.1, Rsa1.0_01397.1_g00014.1, Rsa1.0_00092.1_g00030.1, Rsa1.0_00563.1_g00008.1, Rsa1.0_00324.1_g00003.1, Rsa1.0_05026.1_g00002.1, Rsa1.0_00017.1_g00151.1, Rsa1.0_02620.1_g00002.1, Rsa1.0_03554.1_g00003.1, Rsa1.0_03191.1_g00008.1, Rsa1.0_00440.1_g00005.1, Rsa1.0_00146.1_g00006.1, Rsa1.0_00715.1_g00006.1, Rsa1.0_00564.1_g00016.1, Rsa1.0_02379.1_g00007.1, Rsa1.0_01957.1_g00003.1, Rsa1.0_01969.1_g00007.1, Rsa1.0_00141.1_g00006.1, Rsa1.0_00165.1_g00011.1, Rsa1.0_00041.1_g00015.1, Rsa1.0_02499.1_g00009.1,
Rsa1.0_00013.1_g00019.1, Rsa1.0_00067.1_g00055.1, Rsa1.0_00178.1_g00022.1, Rsa1.0_00001.1_g00082.1, Rsa1.0_01031.1_g00004.1, Rsa1.0_00233.1_g00002.1, Rsa1.0_02379.1_g00005.1, Rsa1.0_03209.1_g00004.1, Rsa1.0_01414.1_g00006.1, Rsa1.0_00114.1_g00005.1, Rsa1.0_00490.1_g00003.1, Rsa1.0_00388.1_g00012.1, Rsa1.0_01320.1_g00003.1, Rsa1.0_03024.1_g00003.1, Rsa1.0_00324.1_g00017.1, Rsa1.0_06190.1_g00001.1, Rsa1.0_06213.1_g00003.1, Rsa1.0_02470.1_g00002.1, Rsa1.0_01889.1_g00002.1, Rsa1.0_00564.1_g00017.1, Rsa1.0_00939.1_g00016.1, Rsa1.0_00127.1_g00028.1, Rsa1.0_06536.1_g00002.1, Rsa1.0_05542.1_g00002.1, Rsa1.0_00207.1_g00034.1

Targets with a motif in a conserved element (529):
Rsa1.0_00119.1_g00021.1, Rsa1.0_03414.1_g00001.1, Rsa1.0_00870.1_g00007.1, Rsa1.0_03818.1_g00002.1, Rsa1.0_00860.1_g00013.1, Rsa1.0_01536.1_g00006.1, Rsa1.0_06463.1_g00001.1, Rsa1.0_00075.1_g00026.1, Rsa1.0_01719.1_g00003.1, Rsa1.0_02579.1_g00005.1, Rsa1.0_00006.1_g00008.1, Rsa1.0_00732.1_g00002.1, Rsa1.0_01339.1_g00007.1, Rsa1.0_04890.1_g00001.1, Rsa1.0_01894.1_g00003.1, Rsa1.0_02616.1_g00001.1, Rsa1.0_00782.1_g00005.1, Rsa1.0_00670.1_g00006.1, Rsa1.0_00274.1_g00027.1, Rsa1.0_01190.1_g00004.1, Rsa1.0_01749.1_g00002.1, Rsa1.0_02791.1_g00002.1, Rsa1.0_01104.1_g00031.1, Rsa1.0_01213.1_g00001.1, Rsa1.0_00144.1_g00026.1,
Rsa1.0_00273.1_g00021.1, Rsa1.0_02553.1_g00001.1, Rsa1.0_00087.1_g00027.1, Rsa1.0_04339.1_g00002.1, Rsa1.0_00017.1_g00092.1, Rsa1.0_00482.1_g00013.1, Rsa1.0_00428.1_g00004.1, Rsa1.0_01938.1_g00001.1, Rsa1.0_00503.1_g00015.1, Rsa1.0_00381.1_g00015.1, Rsa1.0_00020.1_g00019.1, Rsa1.0_06566.1_g00003.1, Rsa1.0_03420.1_g00004.1, Rsa1.0_01009.1_g00010.1, Rsa1.0_00911.1_g00012.1, Rsa1.0_00203.1_g00012.1, Rsa1.0_00087.1_g00019.1, Rsa1.0_00036.1_g00033.1, Rsa1.0_00038.1_g00033.1, Rsa1.0_03487.1_g00007.1, Rsa1.0_00341.1_g00039.1, Rsa1.0_00201.1_g00019.1, Rsa1.0_00065.1_g00027.1, Rsa1.0_00205.1_g00013.1, Rsa1.0_00383.1_g00005.1,
Rsa1.0_01620.1_g00003.1, Rsa1.0_00219.1_g00004.1, Rsa1.0_03264.1_g00001.1, Rsa1.0_02384.1_g00006.1, Rsa1.0_00108.1_g00022.1, Rsa1.0_00156.1_g00028.1, Rsa1.0_05092.1_g00004.1, Rsa1.0_03741.1_g00002.1, Rsa1.0_00025.1_g00004.1, Rsa1.0_00648.1_g00008.1, Rsa1.0_02085.1_g00002.1, Rsa1.0_03352.1_g00004.1, Rsa1.0_00377.1_g00013.1, Rsa1.0_01450.1_g00008.1, Rsa1.0_00051.1_g00024.1, Rsa1.0_01435.1_g00007.1, Rsa1.0_02672.1_g00006.1, Rsa1.0_01077.1_g00008.1, Rsa1.0_06078.1_g00002.1, Rsa1.0_00020.1_g00018.1, Rsa1.0_03510.1_g00004.1, Rsa1.0_02777.1_g00007.1, Rsa1.0_00038.1_g00034.1, Rsa1.0_00204.1_g00004.1, Rsa1.0_00732.1_g00013.1,
Rsa1.0_02707.1_g00004.1, Rsa1.0_02605.1_g00006.1, Rsa1.0_02236.1_g00005.1, Rsa1.0_00486.1_g00008.1, Rsa1.0_01039.1_g00011.1, Rsa1.0_04223.1_g00004.1, Rsa1.0_01023.1_g00003.1, Rsa1.0_02195.1_g00004.1, Rsa1.0_04313.1_g00001.1, Rsa1.0_00108.1_g00019.1, Rsa1.0_00116.1_g00020.1, Rsa1.0_00548.1_g00011.1, Rsa1.0_00301.1_g00027.1, Rsa1.0_05242.1_g00001.1, Rsa1.0_02625.1_g00004.1, Rsa1.0_01350.1_g00006.1, Rsa1.0_00017.1_g00089.1, Rsa1.0_03601.1_g00001.1, Rsa1.0_03169.1_g00004.1, Rsa1.0_00383.1_g00020.1, Rsa1.0_01081.1_g00003.1, Rsa1.0_00789.1_g00013.1, Rsa1.0_01790.1_g00001.1, Rsa1.0_05354.1_g00001.1, Rsa1.0_03280.1_g00007.1,
Rsa1.0_00303.1_g00021.1, Rsa1.0_06248.1_g00002.1, Rsa1.0_05398.1_g00003.1, Rsa1.0_03615.1_g00005.1, Rsa1.0_06463.1_g00002.1, Rsa1.0_00374.1_g00005.1, Rsa1.0_00421.1_g00004.1, Rsa1.0_04197.1_g00004.1, Rsa1.0_02682.1_g00006.1, Rsa1.0_00894.1_g00012.1, Rsa1.0_00189.1_g00014.1, Rsa1.0_01519.1_g00009.1, Rsa1.0_03188.1_g00003.1, Rsa1.0_00190.1_g00033.1, Rsa1.0_01327.1_g00003.1, Rsa1.0_03105.1_g00001.1, Rsa1.0_00020.1_g00048.1, Rsa1.0_01719.1_g00002.1, Rsa1.0_00173.1_g00008.1, Rsa1.0_00114.1_g00027.1, Rsa1.0_00210.1_g00006.1, Rsa1.0_00798.1_g00008.1, Rsa1.0_00031.1_g00011.1, Rsa1.0_00389.1_g00016.1, Rsa1.0_00036.1_g00034.1,
Rsa1.0_02128.1_g00005.1, Rsa1.0_04849.1_g00004.1, Rsa1.0_00197.1_g00021.1, Rsa1.0_02931.1_g00003.1, Rsa1.0_00165.1_g00001.1, Rsa1.0_00234.1_g00009.1, Rsa1.0_03916.1_g00004.1, Rsa1.0_00389.1_g00018.1, Rsa1.0_00636.1_g00018.1, Rsa1.0_01211.1_g00002.1, Rsa1.0_02579.1_g00004.1, Rsa1.0_00216.1_g00005.1, Rsa1.0_00566.1_g00006.1, Rsa1.0_00706.1_g00019.1, Rsa1.0_00253.1_g00026.1, Rsa1.0_02991.1_g00004.1, Rsa1.0_00637.1_g00007.1, Rsa1.0_00748.1_g00002.1, Rsa1.0_00197.1_g00011.1, Rsa1.0_00067.1_g00029.1, Rsa1.0_02006.1_g00008.1, Rsa1.0_05676.1_g00001.1, Rsa1.0_02527.1_g00003.1, Rsa1.0_01449.1_g00007.1, Rsa1.0_01528.1_g00006.1,
Rsa1.0_00172.1_g00011.1, Rsa1.0_02769.1_g00006.1, Rsa1.0_00113.1_g00015.1, Rsa1.0_00926.1_g00025.1, Rsa1.0_00832.1_g00010.1, Rsa1.0_00737.1_g00006.1, Rsa1.0_00686.1_g00014.1, Rsa1.0_01076.1_g00010.1, Rsa1.0_00213.1_g00011.1, Rsa1.0_00067.1_g00017.1, Rsa1.0_04057.1_g00003.1, Rsa1.0_01883.1_g00009.1, Rsa1.0_01388.1_g00004.1, Rsa1.0_02276.1_g00002.1, Rsa1.0_00373.1_g00014.1, Rsa1.0_00035.1_g00015.1, Rsa1.0_00386.1_g00009.1, Rsa1.0_05410.1_g00002.1, Rsa1.0_03655.1_g00002.1, Rsa1.0_00045.1_g00066.1, Rsa1.0_00131.1_g00009.1, Rsa1.0_01566.1_g00004.1, Rsa1.0_00240.1_g00020.1, Rsa1.0_00123.1_g00028.1, Rsa1.0_00727.1_g00005.1,
Rsa1.0_00055.1_g00030.1, Rsa1.0_03348.1_g00003.1, Rsa1.0_01452.1_g00010.1, Rsa1.0_02000.1_g00003.1, Rsa1.0_00916.1_g00006.1, Rsa1.0_01203.1_g00005.1, Rsa1.0_03894.1_g00004.1, Rsa1.0_00419.1_g00011.1, Rsa1.0_01081.1_g00037.1, Rsa1.0_00380.1_g00015.1, Rsa1.0_03101.1_g00002.1, Rsa1.0_00457.1_g00035.1, Rsa1.0_00127.1_g00016.1, Rsa1.0_04827.1_g00002.1, Rsa1.0_01958.1_g00006.1, Rsa1.0_01138.1_g00001.1, Rsa1.0_03865.1_g00001.1, Rsa1.0_02050.1_g00001.1, Rsa1.0_04125.1_g00002.1, Rsa1.0_00275.1_g00014.1, Rsa1.0_00726.1_g00003.1, Rsa1.0_00166.1_g00008.1, Rsa1.0_02494.1_g00004.1, Rsa1.0_05474.1_g00003.1, Rsa1.0_00112.1_g00032.1,
Rsa1.0_00277.1_g00021.1, Rsa1.0_00030.1_g00002.1, Rsa1.0_01336.1_g00004.1, Rsa1.0_01887.1_g00007.1, Rsa1.0_00421.1_g00003.1, Rsa1.0_00806.1_g00006.1, Rsa1.0_00086.1_g00025.1, Rsa1.0_00205.1_g00042.1, Rsa1.0_00252.1_g00013.1, Rsa1.0_02779.1_g00002.1, Rsa1.0_01943.1_g00009.1, Rsa1.0_00284.1_g00004.1, Rsa1.0_02117.1_g00004.1, Rsa1.0_00748.1_g00014.1, Rsa1.0_03547.1_g00002.1, Rsa1.0_04033.1_g00002.1, Rsa1.0_00382.1_g00030.1, Rsa1.0_00623.1_g00010.1, Rsa1.0_01923.1_g00004.1, Rsa1.0_02213.1_g00004.1, Rsa1.0_00016.1_g00005.1, Rsa1.0_02937.1_g00002.1, Rsa1.0_01749.1_g00003.1, Rsa1.0_00218.1_g00025.1, Rsa1.0_01965.1_g00003.1,
Rsa1.0_00999.1_g00014.1, Rsa1.0_00737.1_g00005.1, Rsa1.0_00178.1_g00027.1, Rsa1.0_00165.1_g00014.1, Rsa1.0_05166.1_g00001.1, Rsa1.0_00304.1_g00004.1, Rsa1.0_00121.1_g00021.1, Rsa1.0_01920.1_g00014.1, Rsa1.0_04569.1_g00002.1, Rsa1.0_00067.1_g00013.1, Rsa1.0_03912.1_g00006.1, Rsa1.0_00575.1_g00011.1, Rsa1.0_05122.1_g00004.1, Rsa1.0_00435.1_g00014.1, Rsa1.0_00481.1_g00014.1, Rsa1.0_00197.1_g00017.1, Rsa1.0_00154.1_g00009.1, Rsa1.0_01007.1_g00008.1, Rsa1.0_00332.1_g00009.1, Rsa1.0_00514.1_g00007.1, Rsa1.0_00017.1_g00096.1, Rsa1.0_00215.1_g00010.1, Rsa1.0_01492.1_g00002.1, Rsa1.0_01023.1_g00012.1, Rsa1.0_00025.1_g00014.1,
Rsa1.0_04413.1_g00002.1, Rsa1.0_00111.1_g00066.1, Rsa1.0_02931.1_g00002.1, Rsa1.0_00265.1_g00029.1, Rsa1.0_00206.1_g00013.1, Rsa1.0_00923.1_g00009.1, Rsa1.0_00010.1_g00019.1, Rsa1.0_00108.1_g00012.1, Rsa1.0_00301.1_g00037.1, Rsa1.0_00952.1_g00001.1, Rsa1.0_00858.1_g00008.1, Rsa1.0_06596.1_g00003.1, Rsa1.0_01991.1_g00003.1, Rsa1.0_00789.1_g00012.1, Rsa1.0_00284.1_g00015.1, Rsa1.0_00985.1_g00009.1, Rsa1.0_03581.1_g00002.1, Rsa1.0_02598.1_g00001.1, Rsa1.0_00043.1_g00007.1, Rsa1.0_00058.1_g00014.1, Rsa1.0_01023.1_g00011.1, Rsa1.0_02609.1_g00003.1, Rsa1.0_00566.1_g00005.1, Rsa1.0_03960.1_g00001.1, Rsa1.0_00019.1_g00064.1,
Rsa1.0_01712.1_g00003.1, Rsa1.0_00658.1_g00004.1, Rsa1.0_02199.1_g00007.1, Rsa1.0_00217.1_g00012.1, Rsa1.0_01720.1_g00005.1, Rsa1.0_00035.1_g00017.1, Rsa1.0_00204.1_g00003.1, Rsa1.0_01495.1_g00011.1, Rsa1.0_00015.1_g00033.1, Rsa1.0_01682.1_g00003.1, Rsa1.0_02220.1_g00006.1, Rsa1.0_00591.1_g00005.1, Rsa1.0_03422.1_g00003.1, Rsa1.0_00922.1_g00010.1, Rsa1.0_00129.1_g00027.1, Rsa1.0_05904.1_g00001.1, Rsa1.0_00999.1_g00003.1, Rsa1.0_06021.1_g00001.1, Rsa1.0_00552.1_g00019.1, Rsa1.0_05823.1_g00004.1, Rsa1.0_00165.1_g00005.1, Rsa1.0_00003.1_g00015.1, Rsa1.0_04375.1_g00005.1, Rsa1.0_01882.1_g00006.1, Rsa1.0_02944.1_g00004.1,
Rsa1.0_00110.1_g00011.1, Rsa1.0_00009.1_g00028.1, Rsa1.0_00807.1_g00007.1, Rsa1.0_02272.1_g00004.1, Rsa1.0_01434.1_g00001.1, Rsa1.0_00087.1_g00026.1, Rsa1.0_04588.1_g00005.1, Rsa1.0_00985.1_g00006.1, Rsa1.0_00482.1_g00004.1, Rsa1.0_00273.1_g00010.1, Rsa1.0_02961.1_g00001.1, Rsa1.0_02401.1_g00007.1, Rsa1.0_04395.1_g00002.1, Rsa1.0_00213.1_g00012.1, Rsa1.0_01206.1_g00004.1, Rsa1.0_00205.1_g00005.1, Rsa1.0_01942.1_g00001.1, Rsa1.0_01186.1_g00010.1, Rsa1.0_01134.1_g00017.1, Rsa1.0_02398.1_g00001.1, Rsa1.0_00142.1_g00016.1, Rsa1.0_00858.1_g00007.1, Rsa1.0_00409.1_g00003.1, Rsa1.0_05822.1_g00002.1, Rsa1.0_00387.1_g00036.1,
Rsa1.0_01164.1_g00008.1, Rsa1.0_01076.1_g00009.1, Rsa1.0_00576.1_g00001.1, Rsa1.0_00006.1_g00043.1, Rsa1.0_01023.1_g00002.1, Rsa1.0_01362.1_g00005.1, Rsa1.0_01814.1_g00008.1, Rsa1.0_07005.1_g00002.1, Rsa1.0_06911.1_g00001.1, Rsa1.0_00576.1_g00025.1, Rsa1.0_00466.1_g00011.1, Rsa1.0_00472.1_g00014.1, Rsa1.0_00026.1_g00034.1, Rsa1.0_02570.1_g00002.1, Rsa1.0_05177.1_g00001.1, Rsa1.0_00707.1_g00025.1, Rsa1.0_02806.1_g00002.1, Rsa1.0_00093.1_g00015.1, Rsa1.0_00185.1_g00022.1, Rsa1.0_02384.1_g00002.1, Rsa1.0_01814.1_g00007.1, Rsa1.0_03761.1_g00003.1, Rsa1.0_05117.1_g00001.1, Rsa1.0_00838.1_g00009.1, Rsa1.0_05579.1_g00003.1,
Rsa1.0_01469.1_g00007.1, Rsa1.0_00077.1_g00015.1, Rsa1.0_00328.1_g00016.1, Rsa1.0_00176.1_g00006.1, Rsa1.0_04355.1_g00003.1, Rsa1.0_00065.1_g00026.1, Rsa1.0_00336.1_g00021.1, Rsa1.0_00091.1_g00024.1, Rsa1.0_00330.1_g00001.1, Rsa1.0_00151.1_g00019.1, Rsa1.0_05864.1_g00003.1, Rsa1.0_01401.1_g00008.1, Rsa1.0_00139.1_g00003.1, Rsa1.0_04140.1_g00002.1, Rsa1.0_05015.1_g00003.1, Rsa1.0_03944.1_g00002.1, Rsa1.0_02802.1_g00003.1, Rsa1.0_00123.1_g00037.1, Rsa1.0_02236.1_g00004.1, Rsa1.0_02433.1_g00009.1, Rsa1.0_02817.1_g00004.1, Rsa1.0_04762.1_g00003.1, Rsa1.0_00305.1_g00006.1, Rsa1.0_00044.1_g00028.1, Rsa1.0_00001.1_g00061.1,
Rsa1.0_01466.1_g00005.1, Rsa1.0_02384.1_g00005.1, Rsa1.0_00061.1_g00025.1, Rsa1.0_00798.1_g00007.1, Rsa1.0_00075.1_g00025.1, Rsa1.0_02727.1_g00001.1, Rsa1.0_02798.1_g00002.1, Rsa1.0_01580.1_g00003.1, Rsa1.0_00791.1_g00003.1, Rsa1.0_00942.1_g00003.1, Rsa1.0_00335.1_g00023.1, Rsa1.0_00079.1_g00018.1, Rsa1.0_00577.1_g00015.1, Rsa1.0_04116.1_g00004.1, Rsa1.0_01184.1_g00009.1, Rsa1.0_01727.1_g00007.1, Rsa1.0_05870.1_g00002.1, Rsa1.0_02922.1_g00004.1, Rsa1.0_03706.1_g00001.1, Rsa1.0_00157.1_g00044.1, Rsa1.0_00068.1_g00007.1, Rsa1.0_06606.1_g00001.1, Rsa1.0_02707.1_g00005.1, Rsa1.0_00679.1_g00005.1, Rsa1.0_01193.1_g00002.1,
Rsa1.0_00237.1_g00039.1, Rsa1.0_01450.1_g00009.1, Rsa1.0_00207.1_g00011.1, Rsa1.0_00108.1_g00078.1, Rsa1.0_03922.1_g00004.1, Rsa1.0_01883.1_g00003.1, Rsa1.0_00955.1_g00006.1, Rsa1.0_00115.1_g00015.1, Rsa1.0_04593.1_g00002.1, Rsa1.0_03387.1_g00001.1, Rsa1.0_03445.1_g00001.1, Rsa1.0_00020.1_g00010.1, Rsa1.0_00457.1_g00034.1, Rsa1.0_00217.1_g00011.1, Rsa1.0_04833.1_g00002.1, Rsa1.0_00457.1_g00026.1, Rsa1.0_01614.1_g00004.1, Rsa1.0_00190.1_g00043.1, Rsa1.0_02931.1_g00001.1, Rsa1.0_01907.1_g00006.1, Rsa1.0_03080.1_g00002.1, Rsa1.0_00838.1_g00002.1, Rsa1.0_01572.1_g00001.1, Rsa1.0_02456.1_g00006.1, Rsa1.0_06663.1_g00002.1,
Rsa1.0_00883.1_g00013.1, Rsa1.0_05708.1_g00001.1, Rsa1.0_01388.1_g00003.1, Rsa1.0_00120.1_g00022.1, Rsa1.0_01724.1_g00001.1, Rsa1.0_00065.1_g00041.1, Rsa1.0_04332.1_g00004.1, Rsa1.0_02295.1_g00011.1, Rsa1.0_00206.1_g00012.1, Rsa1.0_00419.1_g00012.1, Rsa1.0_02506.1_g00006.1, Rsa1.0_00383.1_g00001.1, Rsa1.0_01315.1_g00008.1, Rsa1.0_00149.1_g00025.1, Rsa1.0_06561.1_g00002.1, Rsa1.0_00092.1_g00019.1, Rsa1.0_00044.1_g00059.1, Rsa1.0_01315.1_g00007.1, Rsa1.0_02008.1_g00008.1, Rsa1.0_00543.1_g00007.1, Rsa1.0_00105.1_g00002.1, Rsa1.0_00409.1_g00002.1, Rsa1.0_00143.1_g00006.1, Rsa1.0_03494.1_g00003.1, Rsa1.0_01476.1_g00011.1,
Rsa1.0_00284.1_g00029.1, Rsa1.0_04395.1_g00003.1, Rsa1.0_03280.1_g00001.1, Rsa1.0_00500.1_g00009.1, Rsa1.0_05226.1_g00002.1, Rsa1.0_00699.1_g00014.1, Rsa1.0_00546.1_g00011.1, Rsa1.0_00264.1_g00014.1, Rsa1.0_02769.1_g00005.1, Rsa1.0_00178.1_g00009.1, Rsa1.0_00589.1_g00021.1, Rsa1.0_00748.1_g00015.1, Rsa1.0_01730.1_g00003.1, Rsa1.0_01626.1_g00005.1, Rsa1.0_03943.1_g00004.1, Rsa1.0_01405.1_g00012.1, Rsa1.0_03148.1_g00001.1, Rsa1.0_01156.1_g00011.1, Rsa1.0_03264.1_g00005.1, Rsa1.0_01826.1_g00003.1, Rsa1.0_01883.1_g00008.1, Rsa1.0_00374.1_g00006.1, Rsa1.0_00323.1_g00016.1, Rsa1.0_00359.1_g00007.1, Rsa1.0_01138.1_g00002.1,
Rsa1.0_00376.1_g00017.1, Rsa1.0_00636.1_g00009.1, Rsa1.0_00163.1_g00018.1, Rsa1.0_05428.1_g00001.1, Rsa1.0_00661.1_g00013.1, Rsa1.0_00147.1_g00016.1, Rsa1.0_01283.1_g00005.1, Rsa1.0_00157.1_g00046.1, Rsa1.0_00065.1_g00050.1, Rsa1.0_00607.1_g00010.1, Rsa1.0_02118.1_g00003.1, Rsa1.0_06803.1_g00001.1, Rsa1.0_00541.1_g00001.1, Rsa1.0_01731.1_g00006.1, Rsa1.0_00575.1_g00015.1, Rsa1.0_01147.1_g00012.1, Rsa1.0_02878.1_g00002.1, Rsa1.0_02028.1_g00003.1, Rsa1.0_00087.1_g00061.1, Rsa1.0_00546.1_g00020.1, Rsa1.0_03220.1_g00005.1, Rsa1.0_00392.1_g00011.1, Rsa1.0_00369.1_g00027.1, Rsa1.0_00025.1_g00003.1, Rsa1.0_03131.1_g00004.1,
Rsa1.0_00985.1_g00010.1, Rsa1.0_00460.1_g00023.1, Rsa1.0_00553.1_g00006.1, Rsa1.0_02366.1_g00004.1, Rsa1.0_00020.1_g00008.1, Rsa1.0_00905.1_g00004.1, Rsa1.0_00898.1_g00004.1, Rsa1.0_00486.1_g00009.1, Rsa1.0_02625.1_g00003.1, Rsa1.0_01557.1_g00004.1, Rsa1.0_05577.1_g00001.1, Rsa1.0_02008.1_g00007.1, Rsa1.0_00875.1_g00011.1, Rsa1.0_00163.1_g00019.1, Rsa1.0_05130.1_g00004.1, Rsa1.0_06521.1_g00001.1, Rsa1.0_00551.1_g00015.1, Rsa1.0_02991.1_g00005.1, Rsa1.0_04894.1_g00004.1, Rsa1.0_00077.1_g00014.1, Rsa1.0_00379.1_g00001.1, Rsa1.0_00035.1_g00010.1, Rsa1.0_06920.1_g00001.1, Rsa1.0_03452.1_g00002.1, Rsa1.0_00460.1_g00008.1,
Rsa1.0_00088.1_g00004.1, Rsa1.0_00944.1_g00011.1, Rsa1.0_00048.1_g00013.1, Rsa1.0_00551.1_g00016.1

Regulon: Rsa1.0_13006.1_g00002.1 targets
